# Vesicle trafficking > ER export trafficking > Coat protein II (COPII) coatomer machinery > coat protein recruiting > Sar1-GTPase-regulating protein (Sec16)

Organism: Triticum dicoccoides
Source: MapMan bin assignment (PLAZA 5.0)

Genes assigned to this bin (5):
- LOC119329431 (protein transport protein SEC16B homolog)
- TRIDC4AG070320-101163
- TRIDC4AG070320-19528
- TRIDC6AG002330
- TRIDC6BG002990

Identifier: 22.1.1.2.3
Parent bin: Vesicle trafficking > ER export trafficking > Coat protein II (COPII) coatomer machinery > coat protein recruiting
